# Pinene, camphor and geraniol degradation - Pseudemcibacter aquimaris
KEGG pathway paqi00907
Organism: Pseudemcibacter aquimaris (Prokaryotes > Bacteria > Alphaproteobacteria > Pseudemcibacter)
The steps and any description are KEGG's general ones. This genome's genes are matched to them by orthology.
Class: Metabolism > Metabolism of terpenoids and polyketides

Reactions:
  3-Hydroxy-3-(4-methylpent-3-en-1-yl)glutaryl-CoA => 7-Methyl-3-oxo-6-octenoyl-CoA. 3-Hydroxy-3-(4-methylpent-3-en-1-yl)glutaryl-CoA <=> 7-Methyl-3-oxo-6-octenoyl-CoA + Acetate (R08090, EC 4.1.3.4). Catalysed by hydroxymethylglutaryl-CoA lyase: KW060_10460.
  7-Methyl-3-oxo-6-octenoyl-CoA => 5-Methylhex-4-enoyl-CoA. 7-Methyl-3-oxo-6-octenoyl-CoA + CoA <=> 5-Methylhex-4-enoyl-CoA + Acetyl-CoA (R08091, EC 2.3.1.16). Catalysed by acetyl-CoA acyltransferase: fadA (KW060_12035), pcaF (KW060_12560).
  (2E)-5-Methylhexa-2,4-dienoyl-CoA => 3-Hydroxy-5-methylhex-4-enoyl-CoA. (2E)-5-Methylhexa-2,4-dienoyl-CoA + H2O <=> 3-Hydroxy-5-methylhex-4-enoyl-CoA (R08093, EC 4.2.1.17). Catalysed by 3-hydroxyacyl-CoA dehydrogenase / enoyl-CoA hydratase / 3-hydroxybutyryl-CoA epimerase / enoyl-CoA isomerase: fadB (KW060_12040).
  3-Hydroxy-5-methylhex-4-enoyl-CoA => 5-Methyl-3-oxo-4-hexenoyl-CoA. 3-Hydroxy-5-methylhex-4-enoyl-CoA + NAD+ <=> 5-Methyl-3-oxo-4-hexenoyl-CoA + NADH + H+ (R08094, EC 1.1.1.35). Catalysed by 3-hydroxyacyl-CoA dehydrogenase / enoyl-CoA hydratase / 3-hydroxybutyryl-CoA epimerase / enoyl-CoA isomerase: fadB.
  5-Methyl-3-oxo-4-hexenoyl-CoA => 3-Methylcrotonyl-CoA. 5-Methyl-3-oxo-4-hexenoyl-CoA + CoA <=> 3-Methylcrotonyl-CoA + Acetyl-CoA (R08095, EC 2.3.1.16). Catalysed by acetyl-CoA acyltransferase: fadA, pcaF.
  cis-2-Methyl-5-isopropylhexa-2,5-dienoyl-CoA => 3-Hydroxy-2,6-dimethyl-5-methylene-heptanoyl-CoA. cis-2-Methyl-5-isopropylhexa-2,5-dienoyl-CoA + H2O <=> 3-Hydroxy-2,6-dimethyl-5-methylene-heptanoyl-CoA (R06411, EC 4.2.1.17). Catalysed by 3-hydroxyacyl-CoA dehydrogenase / enoyl-CoA hydratase / 3-hydroxybutyryl-CoA epimerase / enoyl-CoA isomerase: fadB.
  trans-2-Methyl-5-isopropylhexa-2,5-dienoyl-CoA => 3-Hydroxy-2,6-dimethyl-5-methylene-heptanoyl-CoA. trans-2-Methyl-5-isopropylhexa-2,5-dienoyl-CoA + H2O <=> 3-Hydroxy-2,6-dimethyl-5-methylene-heptanoyl-CoA (R06412, EC 4.2.1.17). Catalysed by 3-hydroxyacyl-CoA dehydrogenase / enoyl-CoA hydratase / 3-hydroxybutyryl-CoA epimerase / enoyl-CoA isomerase: fadB.
